Organism: Alligator sinensis. Proteins placed by automatic annotation (unreviewed entries).

Member: tRNA carboxymethyluridine synthase (EC 2.3.1.311). Genes: ELP3 (A0A1U7S109)
  uridine(34) in tRNA + acetyl-CoA + S-adenosyl-L-methionine + H2O = 5-(carboxymethyl)uridine(34) in tRNA + 5'-deoxyadenosine + L-methionine + CoA + 2 H(+) [RHEA:61020]
Other members. Genes: ELP2 (A0A1U7RD54), URM1 (A0A1U7RQX5), ELP1 (A0A1U7RSU8), CTU2 (A0A1U7RY82), LOC102379487 (A0A1U7SGC9), ELP6 (A0A3Q0FN83), ELP5 (A0A3Q0FQH9), ELP4 (A0A3Q0HAM7)

Pathway: 5-methoxycarbonylmethyl-2-thiouridine-tRNA biosynthesis (trna modification) in Alligator sinensis.
